Alanine, aspartate and glutamate metabolism - Halopseudomonas phragmitis
KEGG pathway ppha00250
Organism: Halopseudomonas phragmitis (Prokaryotes > Bacteria > other Gammaproteobacteria > Halopseudomonas)
Genes are placed on KEGG's reference pathway by orthology. The organism may not use every step.
Only part of this genome's gene assignments is listed here.
Class: Metabolism > Amino acid metabolism

Reactions
  L-Glutamate <=> Ammonia + 2-Oxoglutarate. L-Glutamate + NAD+ + H2O <=> 2-Oxoglutarate + Ammonia + NADH + H+ (R00243, EC 1.4.1.2). Catalysed by glutamate dehydrogenase: BVH74_15525.
  L-Glutamate <=> Ammonia + 2-Oxoglutarate. L-Glutamate + NADP+ + H2O <=> 2-Oxoglutarate + Ammonia + NADPH + H+ (R00248, EC 1.4.1.4). Catalysed by glutamate dehydrogenase (NADP+): BVH74_00660.
  L-Glutamate => L-Glutamine. ATP + L-Glutamate + Ammonia <=> ADP + Orthophosphate + L-Glutamine (R00253, EC 6.3.1.2). Catalysed by glutamine synthetase: BVH74_01815, BVH74_14275.
  L-Glutamine => Ammonia + L-Glutamate. L-Glutamine + H2O <=> L-Glutamate + Ammonia (R00256, EC 6.3.5.5). Catalysed by carbamoyl-phosphate synthase large subunit: carB (BVH74_02150).
  L-Glutamine => Carbamoyl phosphate. 2 ATP + L-Glutamine + HCO3- + H2O <=> 2 ADP + Orthophosphate + L-Glutamate + Carbamoyl phosphate (R00575, EC 6.3.5.5). Catalysed by carbamoyl-phosphate synthase large subunit: carB.
  L-Glutamine => 5-Phosphoribosylamine. 5-Phosphoribosylamine + Diphosphate + L-Glutamate <=> L-Glutamine + 5-Phospho-alpha-D-ribose 1-diphosphate + H2O (R01072, EC 2.4.2.14). Catalysed by amidophosphoribosyltransferase: BVH74_14680.
  L-Alanine <=> Pyruvate. L-Alanine + 2-Oxoglutarate <=> Pyruvate + L-Glutamate (R00258, EC 2.6.1.2). Catalysed by alanine-synthesizing transaminase: BVH74_11520.
  L-Aspartate <=> Oxaloacetate. L-Aspartate + 2-Oxoglutarate <=> Oxaloacetate + L-Glutamate (R00355, EC 2.6.1.1). Catalysed by aspartate aminotransferase: BVH74_08605.
  L-Aspartate => Fumarate. L-Aspartate <=> Fumarate + Ammonia (R00490, EC 4.3.1.1). Catalysed by aspartate ammonia-lyase: aspA (BVH74_15115).
